A KEGG organism pathway
Organism: Pseudomonas lundensis (Prokaryotes > Bacteria > other Gammaproteobacteria > Pseudomonas)
Genes are placed on KEGG's reference pathway by orthology. The organism may not use every step.

Reaction sequence 1:
1) UDP => dUDP. dUDP + Thioredoxin disulfide + H2O <=> Thioredoxin + UDP (R02018, EC 1.17.4.1). Catalysed by ribonucleoside-diphosphate reductase alpha chain: AA042_16800; ribonucleoside-diphosphate reductase beta chain: AA042_19310, AA042_16445.
2) dUDP <=> dUTP. ATP + dUDP <=> ADP + dUTP (R02331, EC 2.7.4.6). Catalysed by nucleoside-diphosphate kinase: AA042_05315.
3) dUTP => dUMP. dUTP + H2O <=> dUMP + Diphosphate (R02100, EC 3.6.1.23). Catalysed by dUTP diphosphatase: AA042_09835.
4) dUMP => dTMP. dUMP + 5,10-Methylenetetrahydrofolate <=> Dihydrofolate + dTMP (R02101, EC 2.1.1.45). Catalysed by thymidylate synthase: AA042_09090.
5) dTMP => dTDP. ATP + dTMP <=> ADP + dTDP (R02094, EC 2.7.4.9). Catalysed by dTMP kinase: AA042_03460.
6) dTDP <=> dTTP. ATP + dTDP <=> ADP + dTTP (R02093, EC 2.7.4.6). Catalysed by nucleoside-diphosphate kinase: AA042_05315.

Reaction sequence 2:
1) UMP <=> UDP. ATP + UMP <=> ADP + UDP (R00158, EC 2.7.4.22). Catalysed by uridylate kinase: AA042_15800.
2) UDP <=> UTP. ATP + UDP <=> ADP + UTP (R00156, EC 2.7.4.6). Catalysed by nucleoside-diphosphate kinase: AA042_05315.
3) UTP => CTP. ATP + UTP + Ammonia <=> ADP + Orthophosphate + CTP (R00571, EC 6.3.4.2). Catalysed by CTP synthase: AA042_15880. Alternatively: ATP + UTP + L-Glutamine + H2O <=> ADP + Orthophosphate + CTP + L-Glutamate (R00573, EC 6.3.4.2). Catalysed by CTP synthase: AA042_15880.
4) CTP <=> CDP. ATP + CDP <=> ADP + CTP (R00570, EC 2.7.4.6). Catalysed by nucleoside-diphosphate kinase: AA042_05315.

Reaction sequence 3:
1) ADP => dADP. dADP + Thioredoxin disulfide + H2O <=> Thioredoxin + ADP (R02017, EC 1.17.4.1). Catalysed by ribonucleoside-diphosphate reductase alpha chain: AA042_16800; ribonucleoside-diphosphate reductase beta chain: AA042_19310, AA042_16445.
2) dADP => dATP. ATP + dADP <=> ADP + dATP (R01137, EC 2.7.4.6). Catalysed by nucleoside-diphosphate kinase: AA042_05315.
3) New starting compound: GDP => dGDP. dGDP + Thioredoxin disulfide + H2O <=> GDP + Thioredoxin (R02019, EC 1.17.4.1). Catalysed by ribonucleoside-diphosphate reductase alpha chain: AA042_16800; ribonucleoside-diphosphate reductase beta chain: AA042_19310, AA042_16445.
4) dGDP => dGTP. ATP + dGDP <=> ADP + dGTP (R01857, EC 2.7.4.6). Catalysed by nucleoside-diphosphate kinase: AA042_05315.
5) New starting compound: CDP => dCDP. dCDP + Thioredoxin disulfide + H2O <=> Thioredoxin + CDP (R02024, EC 1.17.4.1). Catalysed by ribonucleoside-diphosphate reductase alpha chain: AA042_16800; ribonucleoside-diphosphate reductase beta chain: AA042_19310, AA042_16445.
6) dCDP <=> dCTP. ATP + dCDP <=> ADP + dCTP (R02326, EC 2.7.4.6). Catalysed by nucleoside-diphosphate kinase: AA042_05315.
7) New starting compound: UDP => dUDP. Reaction R02018 (AA042_16800, AA042_19310, AA042_16445), as in step 1 of reaction sequence 1.
8) dUDP <=> dUTP. Reaction R02331 (AA042_05315), as in step 2 of reaction sequence 1.

Reaction sequence 4:
1) L-Glutamine => Carbamoyl phosphate. 2 ATP + L-Glutamine + HCO3- + H2O <=> 2 ADP + Orthophosphate + L-Glutamate + Carbamoyl phosphate (R00575, EC 6.3.5.5). Catalysed by carbamoyl-phosphate synthase large subunit: AA042_13955; carbamoyl-phosphate synthase small subunit: AA042_13950.
2) Carbamoyl phosphate => N-Carbamoyl-L-aspartate. Carbamoyl phosphate + L-Aspartate <=> Orthophosphate + N-Carbamoyl-L-aspartate (R01397, EC 2.1.3.2). Catalysed by aspartate carbamoyltransferase catalytic subunit: AA042_08760.
3) N-Carbamoyl-L-aspartate <=> (S)-Dihydroorotate. (S)-Dihydroorotate + H2O <=> N-Carbamoyl-L-aspartate (R01993, EC 3.5.2.3). Catalysed by dihydroorotase: AA042_08765, AA042_04835.
4) (S)-Dihydroorotate <=> Orotate. (S)-Dihydroorotate + Quinone <=> Orotate + Hydroquinone (R01868, EC 1.3.5.2). Catalysed by dihydroorotate dehydrogenase: AA042_03695.
5) Orotate + 5-Phospho-alpha-D-ribose 1-diphosphate <=> Orotidine 5'-phosphate. Orotidine 5'-phosphate + Diphosphate <=> Orotate + 5-Phospho-alpha-D-ribose 1-diphosphate (R01870, EC 2.4.2.10). Catalysed by orotate phosphoribosyltransferase: AA042_09815.
6) Orotidine 5'-phosphate => UMP. Orotidine 5'-phosphate <=> UMP + CO2 (R00965, EC 4.1.1.23). Catalysed by orotidine-5'-phosphate decarboxylase: AA042_01780.

Further reactions:
* Uracil => UMP. UMP + Diphosphate <=> Uracil + 5-Phospho-alpha-D-ribose 1-diphosphate (R00966, EC 2.4.2.9). Catalysed by uracil phosphoribosyltransferase: AA042_14575; pyrimidine operon attenuation protein / uracil phosphoribosyltransferase: AA042_08755.
* UMP => Uridine. UMP + H2O <=> Uridine + Orthophosphate (R00963, EC 3.1.3.5). Catalysed by 5'-nucleotidase: AA042_02560; 5'/3'-nucleotidase: AA042_15930, AA042_20890.
* UMP => Uracil. UMP + H2O <=> Uracil + D-Ribose 5-phosphate (R12955, EC 3.2.2.10). Catalysed by pyrimidine/purine-5'-nucleotide nucleosidase: AA042_00860.
* Uridine <=> Uracil. Uridine + Orthophosphate <=> Uracil + alpha-D-Ribose 1-phosphate (R01876, EC 2.4.2.2). Catalysed by purine/pyrimidine-nucleoside phosphorylase: AA042_01545.
* dUMP => dUDP. ATP + dUMP <=> ADP + dUDP (R02098, EC 2.7.4.9). Catalysed by dTMP kinase: AA042_03460.
* dUMP => Deoxyuridine. dUMP + H2O <=> Deoxyuridine + Orthophosphate (R02102, EC 3.1.3.5). Catalysed by 5'-nucleotidase: AA042_02560; 5'/3'-nucleotidase: AA042_15930, AA042_20890.
* dTMP => Thymidine. dTMP + H2O <=> Thymidine + Orthophosphate (R01569, EC 3.1.3.5). Catalysed by 5'-nucleotidase: AA042_02560; 5'/3'-nucleotidase: AA042_15930, AA042_20890.
* dTMP => Thymine. dTMP + H2O <=> Thymine + 2-Deoxy-D-ribose 1-phosphate (R12956, EC 3.2.2.10). Catalysed by pyrimidine/purine-5'-nucleotide nucleosidase: AA042_00860.
* Thymidine <=> Thymine + 2-Deoxy-D-ribose 1-phosphate. Thymidine + Orthophosphate <=> Thymine + 2-Deoxy-D-ribose 1-phosphate (R01570, EC 2.4.2.2). Catalysed by purine/pyrimidine-nucleoside phosphorylase: AA042_01545.
* dTTP => dTMP. dTTP + H2O <=> dTMP + Diphosphate (R11323, EC 3.6.1.9, 3.6.1.-). Catalysed by nucleoside triphosphate diphosphatase: AA042_04005; nucleoside triphosphate pyrophosphatase: AA042_14640.
* UTP => UMP. UTP + H2O <=> UMP + Diphosphate (R00662, EC 3.6.1.9, 3.6.1.-). Catalysed by nucleoside triphosphate diphosphatase: AA042_04005; nucleoside triphosphate pyrophosphatase: AA042_14640; UTP pyrophosphatase: AA042_08305.
* CTP => CMP. CTP + H2O <=> CMP + Diphosphate (R00515, EC 3.6.1.9, 3.6.1.-). Catalysed by nucleoside triphosphate diphosphatase: AA042_04005; nucleoside triphosphate pyrophosphatase: AA042_14640.
* CMP => Cytosine. CMP + H2O <=> Cytosine + D-Ribose 5-phosphate (R00510, EC 3.2.2.10). Catalysed by pyrimidine/purine-5'-nucleotide nucleosidase: AA042_00860.
* Cytosine => Uracil. Cytosine + H2O <=> Uracil + Ammonia (R00974, EC 3.5.4.1). Catalysed by cytosine/creatinine deaminase: AA042_00160.
* Cytosine <=> Cytidine. Cytidine + Orthophosphate <=> Cytosine + alpha-D-Ribose 1-phosphate (R02296, EC 2.4.2.2). Catalysed by purine/pyrimidine-nucleoside phosphorylase: AA042_01545.
* CMP => Cytidine. CMP + H2O <=> Cytidine + Orthophosphate (R00511, EC 3.1.3.5). Catalysed by 5'-nucleotidase: AA042_02560; 5'/3'-nucleotidase: AA042_15930, AA042_20890.
* CMP <=> CDP. ATP + CMP <=> ADP + CDP (R00512, EC 2.7.4.25). Catalysed by CMP/dCMP kinase: AA042_01910.
* dCMP => Deoxycytidine. dCMP + H2O <=> Deoxycytidine + Orthophosphate (R01664, EC 3.1.3.5). Catalysed by 5'-nucleotidase: AA042_02560; 5'/3'-nucleotidase: AA042_15930, AA042_20890.
* dCMP <=> dCDP. ATP + dCMP <=> ADP + dCDP (R01665, EC 2.7.4.25). Catalysed by CMP/dCMP kinase: AA042_01910.
* 2'-Deoxy-5-hydroxymethylcytidine-5'-diphosphate => 2'-Deoxy-5-hydroxymethylcytidine-5'-triphosphate. 2'-Deoxy-5-hydroxymethylcytidine-5'-diphosphate + ATP <=> 2'-Deoxy-5-hydroxymethylcytidine-5'-triphosphate + ADP (R00139, EC 2.7.4.6). Catalysed by nucleoside-diphosphate kinase: AA042_05315.
* dCTP => dUTP. dCTP + H2O <=> dUTP + Ammonia (R02325, EC 3.5.4.13). Catalysed by dCTP deaminase: AA042_04780.
* 5-Methylcytosine => Thymine. 5-Methylcytosine + H2O <=> Thymine + Ammonia (R01411, EC 3.5.4.1). Catalysed by cytosine/creatinine deaminase: AA042_00160.
* 3'-UMP => Uridine. 3'-UMP + H2O <=> Uridine + Orthophosphate (R01877, EC 3.1.3.6). Catalysed by 5'/3'-nucleotidase: AA042_15930, AA042_20890.
* 3'-CMP => Cytidine. 3'-CMP + H2O <=> Cytidine + Orthophosphate (R02370, EC 3.1.3.6). Catalysed by 5'/3'-nucleotidase: AA042_15930, AA042_20890.

Name of this pathway: Pyrimidine metabolism - Pseudomonas lundensis
KEGG pathway plq00240
Class: Metabolism > Nucleotide metabolism

Modules complete in this genome:
* Pyrimidine ribonucleotide biosynthesis, UMP => UDP/UTP,CDP/CTP (M00052)
* Deoxyribonucleotide biosynthesis, ADP/GDP/CDP/UDP => dATP/dGTP/dCTP/dUTP (M00053)
* Pyrimidine deoxyribonucleotide biosynthesis, UDP => dTTP (M00938)
